Peptidoglycan recycling in Dyella solisilvae

Class: Cell wall biogenesis. Proteins placed by automatic annotation (unreviewed entries).

Member: anhydro-N-acetylmuramic acid kinase (EC 2.7.1.170). Genes: anmK (DVT68_12075, A0A370K992)
  1,6-anhydro-N-acetyl-beta-muramate + ATP + H2O = N-acetyl-D-muramate 6-phosphate + ADP + H(+) [RHEA:24952]
Member: UDP-N-acetylmuramate L-alanyl-gamma-D-glutamyl-meso-2,6-diaminoheptanedioate ligase (EC 6.3.2.45). Genes: mpl (DVT68_18975, A0A370K2U5)
  UDP-N-acetyl-alpha-D-muramate + L-alanyl-gamma-D-glutamyl-meso-2,6-diaminopimelate + ATP = UDP-N-acetyl-alpha-D-muramoyl-L-alanyl-gamma-D-glutamyl-meso-2,6-diaminopimelate + ADP + phosphate + H(+) [RHEA:29563]
Other members. Genes: nagZ (DVT68_18695, A0A370K3U9)
